L-serine biosynthesis in Nitrobacter winogradskyi Nb-255

Class: Amino-acid biosynthesis. Proteins placed by automatic annotation (unreviewed entries).

Sub-pathway: L-serine from 3-phospho-D-glycerate
Step 1 of 3: phosphoglycerate dehydrogenase (EC 1.1.1.95); 2-oxoglutarate reductase (EC 1.1.1.399). Genes: Nwi_2968 (Q3SNC3)
  (2R)-3-phosphoglycerate + NAD(+) = 3-phosphooxypyruvate + NADH + H(+) [RHEA:12641]
  (R)-2-hydroxyglutarate + NAD(+) = 2-oxoglutarate + NADH + H(+) [RHEA:49612]
Step 2 of 3: phosphoserine transaminase (EC 2.6.1.52). Genes: Nwi_2969 (Q3SNC2)
  O-phospho-L-serine + 2-oxoglutarate = 3-phosphooxypyruvate + L-glutamate [RHEA:14329]
Step 3 of 3: phosphoserine phosphatase (EC 3.1.3.3). Genes: Nwi_2345 (Q3SQ42)
  O-phospho-D-serine + H2O = D-serine + phosphate [RHEA:24873]
  O-phospho-L-serine + H2O = L-serine + phosphate [RHEA:21208]
